MapMan bin: Secondary metabolism > phenolics > flavonoid biosynthesis > chalcones
Species: Brassica napus
Database: MapMan bin assignment (PLAZA 5.0)
Identifier: 9.2.2.2
Parent bin: Secondary metabolism > phenolics > flavonoid biosynthesis
Child terms with annotated genes: Secondary metabolism > phenolics > flavonoid biosynthesis > chalcones > chalcone synthase activity (12)

Secondary metabolism > phenolics > flavonoid biosynthesis > chalcones > chalcone synthase activity (12):
C05p22690, A10p24450, C09p01470, C02p56700, C02p06490, C09p63180, A03p06290, A02p02260, C02p56720, C03p07270, A09p41240, A02p37610
